L-tryptophan biosynthesis in Secundilactobacillus silagei JCM 19001

Class: Amino-acid biosynthesis. Proteins placed by automatic annotation (unreviewed entries).

Sub-pathway: L-tryptophan from chorismate
Step 2 of 5: anthranilate phosphoribosyltransferase (EC 2.4.2.18). Genes: trpD (IWT126_01487, A0A1Z5IIC0)
  N-(5-phospho-beta-D-ribosyl)anthranilate + diphosphate = 5-phospho-alpha-D-ribose 1-diphosphate + anthranilate [RHEA:11768]
Step 3 of 5: phosphoribosylanthranilate isomerase (EC 5.3.1.24). Genes: trpF (IWT126_01489, A0A1Z5III9)
  N-(5-phospho-beta-D-ribosyl)anthranilate = 1-(2-carboxyphenylamino)-1-deoxy-D-ribulose 5-phosphate [RHEA:21540]
Step 4 of 5: indole-3-glycerol-phosphate synthase (EC 4.1.1.48). Genes: trpC (IWT126_01488, A0A1Z5II59)
  1-(2-carboxyphenylamino)-1-deoxy-D-ribulose 5-phosphate + H(+) = (1S,2R)-1-C-(indol-3-yl)glycerol 3-phosphate + CO2 + H2O [RHEA:23476]
Step 5 of 5: tryptophan synthase (EC 4.2.1.20). Genes: trpA (IWT126_01491, A0A1Z5II69), trpB (IWT126_01490, A0A1Z5IID3)
  (1S,2R)-1-C-(indol-3-yl)glycerol 3-phosphate + L-serine = D-glyceraldehyde 3-phosphate + L-tryptophan + H2O [RHEA:10532]
